Proteus vulgaris PvSC3

Carbohydrate-active enzymes of this genome, by CAZy family (locus or protein name [GenBank protein]).
Taxonomy ID: 585
Lineage: cellular organisms; Bacteria; Pseudomonadati; Pseudomonadota; Gammaproteobacteria; Enterobacterales; Morganellaceae; Proteus
Glycoside Hydrolases (GH) in 28 proteins; GlycosylTransferases (GT) in 38 proteins; Polysaccharide Lyases (PL) in 2 proteins; Carbohydrate Esterases (CE) in 3 proteins; Auxiliary Activitys (AA) in 1 proteins; Carbohydrate-Binding Modules (CBM) in 5 proteins

GH3 (1): EKQ45_09080 [QHP76100.1]
GH4 (3): EKQ45_17735 [QHP77669.1]; EKQ45_20395 [QHP78155.1]; EKQ45_04080 [QHP75191.1]
GH8 (1): EKQ45_21105 [QHP78286.1]
GH13 (1): EKQ45_19815 [QHP78046.1]
GH23 (4): EKQ45_10010 [QHP76270.1]; EKQ45_14710 (MltF) [QHP77116.1]; EKQ45_06135 (MltC) [QHP75571.1]; EKQ45_04800 [QHP75325.1]
GH23+CBM50+CBM50 (1): EKQ45_05850 [QHP75521.1]
GH24 (3): EKQ45_14895 [QHP77149.1]; EKQ45_09545 [QHP76186.1]; EKQ45_09285 [QHP76139.1]
GH32 (2): EKQ45_11360 [QHP76514.1]; EKQ45_16920 [QHP77524.1]
GH33 (1): EKQ45_20270 [QHP78133.1]
GH73 (1): EKQ45_13415 (FlgJ) [QHP76893.1]
GH77 (1): EKQ45_00825 [QHP74607.1]
GH102 (1): EKQ45_17495 [QHP77629.1]
GH103 (1): EKQ45_11705 [QHP76575.1]
GH105 (1): EKQ45_15970 [QHP77352.1]
GH154 (1): EKQ45_16035 [QHP77365.1]
GHnc (3): EKQ45_18640 [QHP77832.1]; EKQ45_00275 [QHP74506.1]; EKQ45_09040 (MltG) [QHP76092.1]
GT2 (9): EKQ45_21075 (BcsA) [QHP78281.1]; EKQ45_18275 [QHP77764.1]; EKQ45_15820 [QHP77323.1]; EKQ45_10095 [QHP76286.1]; EKQ45_02280 [QHP74883.1]; EKQ45_03530 [QHP75094.1]; EKQ45_02120 [QHP74852.1]; EKQ45_02010 [QHP74830.1]; EKQ45_03545 [QHP75097.1]
GT4 (7): EKQ45_01990 [QHP78315.1]; EKQ45_16425 [QHP77432.1]; EKQ45_03535 [QHP75095.1]; EKQ45_02025 [QHP74833.1]; EKQ45_01975 [QHP74824.1]; EKQ45_02030 [QHP74834.1]; EKQ45_01985 [QHP74826.1]
GT5 (1): EKQ45_11270 (GlgA) [QHP76499.1]
GT9 (3): EKQ45_02020 (RfaQ) [QHP74832.1]; EKQ45_02050 (RfaC) [QHP74838.1]; EKQ45_02055 (RfaF) [QHP74839.1]
GT19 (1): EKQ45_17320 [QHP77596.1]
GT25 (1): EKQ45_02045 [QHP74837.1]
GT26 (1): EKQ45_02830 [QHP74973.1]
GT28 (1): EKQ45_15690 (MurG) [QHP77298.1]
GT30 (1): EKQ45_02015 [QHP74831.1]
GT35 (2): EKQ45_11275 [QHP78398.1]; EKQ45_00820 [QHP74606.1]
GT51 (4): EKQ45_20710 [QHP78214.1]; EKQ45_14580 [QHP77094.1]; EKQ45_05785 [QHP75509.1]; EKQ45_04640 [QHP75296.1]
GT56 (1): EKQ45_02820 [QHP74971.1]
GT83 (1): EKQ45_10110 [QHP76289.1]
GT119 (2): EKQ45_06695 (RodA) [QHP75666.1]; EKQ45_15695 (FtsW) [QHP77299.1]
GT120 (1): EKQ45_02825 [QHP74972.1]
GT121 (1): EKQ45_01995 (RfaL) [QHP74827.1]
GTnc (1): EKQ45_01980 [QHP74825.1]
PL8 (2): EKQ45_15950 [QHP77349.1]; EKQ45_15955 [QHP77350.1]
CE9 (2): EKQ45_15985 (NagA) [QHP77355.1]; EKQ45_06870 [QHP75694.1]
CE11 (1): EKQ45_15660 [QHP78438.1]
AA10 (1): EKQ45_18565 [QHP77817.1]
CBM48+GH13 (2): EKQ45_11260 (GlgX) [QHP76497.1]; EKQ45_11255 (GlgB) [QHP76496.1]
CBM50 (2): EKQ45_11795 (MepM) [QHP76591.1]; EKQ45_17115 (NlpD) [QHP77561.1]